Pathway: Caprolactam degradation - Pollutimonas thiosulfatoxidans
KEGG pathway pus00930
Organism: Pollutimonas thiosulfatoxidans (Prokaryotes > Bacteria > Betaproteobacteria > Pollutimonas)
Genes are placed on KEGG's reference pathway by orthology. The organism may not use every step.
Only part of this genome's gene assignments is listed here.
Class: Metabolism > Xenobiotics biodegradation and metabolism

Reactions
* 5-Carboxy-2-pentenoyl-CoA => (3S)-3-Hydroxyadipyl-CoA. 5-Carboxy-2-pentenoyl-CoA + H2O <=> (3S)-3-Hydroxyadipyl-CoA (R06942, EC 4.2.1.17). Catalysed by enoyl-CoA hydratase: CKA81_11410; 3-hydroxyacyl-CoA dehydrogenase / enoyl-CoA hydratase / 3-hydroxybutyryl-CoA epimerase: CKA81_14630.
* (3S)-3-Hydroxyadipyl-CoA => 3-Oxoadipyl-CoA. (3S)-3-Hydroxyadipyl-CoA + NAD+ <=> 3-Oxoadipyl-CoA + NADH + H+ (R06941, EC 1.1.1.35). Catalysed by 3-hydroxyacyl-CoA dehydrogenase / enoyl-CoA hydratase / 3-hydroxybutyryl-CoA epimerase: CKA81_14630.
